# Streptococcus pneumoniae 2245STDY5609197

Carbohydrate-active enzymes of this genome, by CAZy family (locus or protein name [GenBank protein]).
Taxonomy ID: 1313
Lineage: cellular organisms; Bacteria; Bacillati; Bacillota; Bacilli; Lactobacillales; Streptococcaceae; Streptococcus
Glycoside Hydrolases (GH) in 39 proteins; GlycosylTransferases (GT) in 26 proteins; Polysaccharide Lyases (PL) in 2 proteins; Carbohydrate Esterases (CE) in 3 proteins; Carbohydrate-Binding Modules (CBM) in 17 proteins

GH1 (5): SAMEA2204055_01823 (Gmud_2) [VFH46846.1]; SAMEA2204055_00528 (Bglh_1) [VFH39046.1]; SAMEA2204055_00278 (Gmud_1) [VFH38193.1]; SAMEA2204055_00669 (Bglh_2) (fragment) [VFH39701.1]; SAMEA2204055_01218 (LacG) [VFH42794.1]
GH2+CBM71+CBM71 (1): SAMEA2204055_00591 (LacZ) [VFH39343.1]
GH13 (4): SAMEA2204055_01672 (TreC) [VFH45868.1]; SAMEA2204055_00338 (DexB) [VFH38344.1]; SAMEA2204055_01685 (GtfA) [VFH45953.1]; SAMEA2204055_00875 (AmyS) [VFH40712.1]
GH16 (1): SAMEA2204055_01598 (GlcA) [VFH45378.1]
GH20 (1): SAMEA2204055_01964 [VFH47720.1]
GH20+GH20 (1): SAMEA2204055_00084 (Strh_1) [VFH37858.1]
GH23 (1): SAMEA2204055_01092 [VFH41950.1]
GH25 (2): SAMEA2204055_01055 [VFH41747.1]; SAMEA2204055_01390 (LytC) [VFH43977.1]
GH29 (1): SAMEA2204055_01969 [VFH47747.1]
GH31 (1): SAMEA2204055_00311 (YicI) [VFH38259.1]
GH32 (2): SAMEA2204055_01581 (SacA) [VFH45259.1]; SAMEA2204055_01530 (ScrB) [VFH44931.1]
GH35 (1): SAMEA2204055_00086 (BgaC) [VFH37860.1]
GH36 (1): SAMEA2204055_01689 (AgaN) [VFH45981.1]
GH38 (1): SAMEA2204055_01966 (MngB) [VFH47726.1]
GH73 (1): SAMEA2204055_01034 (Lytb_2) [VFH41626.1]
GH77 (1): SAMEA2204055_01929 (MalM) [VFH47489.1]
GH85+CBM32 (1): SAMEA2204055_00464 (Strh_2) [VFH38777.1]
GH88 (1): SAMEA2204055_00320 (UgL) [VFH38289.1]
GH92 (1): SAMEA2204055_01968 [VFH47740.1]
GH95 (3): SAMEA2204055_01982 [VFH47834.1]; SAMEA2204055_01462 (fragment) [VFH44458.1]; SAMEA2204055_01461 (fragment) [VFH44451.1]
GH98+CBM47 (1): SAMEA2204055_01981 (fragment) [VFH47827.1]
GH101+CBM32 (1): SAMEA2204055_00355 [VFH38396.1]
GH125 (1): SAMEA2204055_01967 [VFH47733.1]
GT2 (8): SAMEA2204055_00120 (PgaC) [VFH37894.1]; SAMEA2204055_00859 (Hyad_2) [VFH40633.1]; SAMEA2204055_00102 (fragment) [VFH37876.1]; SAMEA2204055_01418 (GtrB) [VFH44153.1]; SAMEA2204055_00148 (Kfoc_1) [VFH37937.1]; SAMEA2204055_00103 (fragment) [VFH37877.1]; SAMEA2204055_00347 (Kfoc_2) [VFH38371.1]; SAMEA2204055_00101 (Hyad_1) (fragment) [VFH37875.1]
GT4 (6): SAMEA2204055_00147 (fragment) [VFH37935.1]; SAMEA2204055_00345 (fragment) [VFH38365.1]; SAMEA2204055_00860 (CotsA) [VFH40639.1]; SAMEA2204055_00146 (fragment) [VFH37933.1]; SAMEA2204055_01136 (MgtA) [VFH42228.1]; SAMEA2204055_01135 (CpoA) [VFH42220.1]
GT5 (1): SAMEA2204055_01181 (GlgA) [VFH42538.1]
GT8 (2): SAMEA2204055_00424 (fragment) [VFH38629.1]; SAMEA2204055_00344 (GspA) (fragment) [VFH38363.1]
GT28 (1): SAMEA2204055_00631 (MurG) [VFH39541.1]
GT35 (1): SAMEA2204055_01928 (Glgp-2) [VFH47482.1]
GT51 (3): SAMEA2204055_01814 (Pbp2A) [VFH46774.1]; SAMEA2204055_01921 (Pbp1B) [VFH47433.1]; SAMEA2204055_00356 (Pbp1A) [VFH38400.1]
GT119 (2): SAMEA2204055_01125 (FtsW) [VFH42156.1]; SAMEA2204055_00732 (RodA) [VFH40024.1]
GT121 (1): SAMEA2204055_01684 [VFH45949.1]
GT131 (1): SAMEA2204055_00348 [VFH38374.1]
PL12 (1): SAMEA2204055_00325 [VFH38304.1]
CE4 (1): SAMEA2204055_00965 (PgdA) [VFH41221.1]
CE7 (1): SAMEA2204055_01503 (CaH) [VFH44739.1]
CE9 (1): SAMEA2204055_01857 (NagA) [VFH47083.1]
CBM34+GH13 (1): SAMEA2204055_01115 (NplT) (fragment) [VFH42090.1]
CBM40+GH33 (1): neuraminidase (Nana_2) [VFH44725.1]
CBM41+CBM41+CBM48+GH13 (1): SAMEA2204055_00281 (Pula_1) [VFH38199.1]
CBM41+CBM48+GH13 (1): SAMEA2204055_01176 (Pula_2) [VFH42504.1]
CBM47 (2): SAMEA2204055_00752 (Ply_1) (fragment) [VFH40121.1]; SAMEA2204055_00751 (fragment) [VFH40116.1]
CBM47+CBM47+CBM47 (1): SAMEA2204055_01980 (fragment) [VFH47822.1]
CBM48+GH13 (1): SAMEA2204055_01178 (GlgB) [VFH42518.1]
CBM50 (2): SAMEA2204055_01864 [VFH47137.1]; SAMEA2204055_00125 (XlyA) [VFH37899.1]
CBM70+PL8 (1): SAMEA2204055_00313 [VFH38267.1]